Selenocysteinyl-tRNA(Sec) biosynthesis in Nostoc minutum NIES-26

Class: Aminoacyl-tRNA biosynthesis. Proteins placed by automatic annotation (unreviewed entries).

Sub-pathway: L-seryl-tRNA(Sec) from L-serine and tRNA(Sec)
Step 1 of 1: serine--tRNA ligase (EC 6.1.1.11). Genes: serS (A6770_13345, A0A367RSR2)
  tRNA(Ser) + L-serine + ATP = L-seryl-tRNA(Ser) + AMP + diphosphate + H(+) [RHEA:12292]
  tRNA(Sec) + L-serine + ATP = L-seryl-tRNA(Sec) + AMP + diphosphate + H(+) [RHEA:42580]
